Vesicle trafficking > post-Golgi trafficking > coat protein recruiting > ARF-GTPase guanyl-nucleotide exchange > ARF-GEF factor (BIG)
Oryza alta, MapMan bin assignment (PLAZA 5.0)

Identifier: 22.3.2.2.2
Parent bin: Vesicle trafficking > post-Golgi trafficking > coat protein recruiting > ARF-GTPase guanyl-nucleotide exchange

Genes assigned to this bin (8):
- GWHGAZTO001510
- GWHGAZTO016961
- GWHGAZTO023072
- GWHGAZTO039681
- GWHGAZTO044596
- GWHGAZTO068703
- GWHGAZTO088441
- GWHGAZTO092100
